Fatty acid beta-oxidation in Arthrobacter pityocampae

Class: Lipid metabolism. Proteins placed by automatic annotation (unreviewed entries).

Member: 3-hydroxyacyl-CoA dehydrogenase (EC 1.1.1.35). Genes: C4K88_00650 (A0A2S5J0V0)
  a (3S)-3-hydroxyacyl-CoA + NAD(+) = a 3-oxoacyl-CoA + NADH + H(+) [RHEA:22432]
